Biosynthesis of various plant secondary metabolites - Salipiger profundus
KEGG pathway tpro00999
Organism: Salipiger profundus (Prokaryotes > Bacteria > Alphaproteobacteria > Salipiger)
Projected from a reference pathway through KEGG orthologs, so not all of it need apply to this organism.
Class: Metabolism > Biosynthesis of other secondary metabolites

Reactions:
- L-Methionine => S-Adenosyl-L-methionine. Orthophosphate + Diphosphate + S-Adenosyl-L-methionine <=> ATP + L-Methionine + H2O (R00177, EC 2.5.1.6). Catalysed by S-adenosylmethionine synthetase: Ga0080559_TMP677.
- cis-beta-D-Glucosyl-2-hydroxycinnamate => cis-2-Hydroxycinnamate. cis-beta-D-Glucosyl-2-hydroxycinnamate + H2O <=> cis-2-Hydroxycinnamate + D-Glucose (R04998, EC 3.2.1.21). Catalysed by beta-glucosidase: Ga0080559_TMP3999.
- 3-Dehydroshikimate => 3,5-Dehydroshikimate. 3-Dehydroshikimate + NADP+ <=> 3,5-Dehydroshikimate + NADPH + H+ (R12885, EC 1.1.1.25). Catalysed by shikimate dehydrogenase: Ga0080559_TMP1895.
